A KEGG organism pathway
Organism: Thalassospira lucentensis (Prokaryotes > Bacteria > Alphaproteobacteria > Thalassospira)
Projected from a reference pathway through KEGG orthologs, so not all of it need apply to this organism.

Reaction sequence 1 (genes listed for only part of it)
Step 1: D-Glyceraldehyde 3-phosphate + Pyruvate <=> 1-Deoxy-D-xylulose 5-phosphate. Pyruvate + D-Glyceraldehyde 3-phosphate <=> 1-Deoxy-D-xylulose 5-phosphate + CO2 (R05636, EC 2.2.1.7). Catalysed by 1-deoxy-D-xylulose-5-phosphate synthase: dxs (R1T41_15175).
Step 2: 1-Deoxy-D-xylulose 5-phosphate => 2-C-Methyl-D-erythritol 4-phosphate. 2-C-Methyl-D-erythritol 4-phosphate + NADP+ <=> 1-Deoxy-D-xylulose 5-phosphate + NADPH + H+ (R05688, EC 1.1.1.267). Catalysed by 1-deoxy-D-xylulose-5-phosphate reductoisomerase: R1T41_19020.
Step 3: 2-C-Methyl-D-erythritol 4-phosphate => 4-(Cytidine 5'-diphospho)-2-C-methyl-D-erythritol. 2-C-Methyl-D-erythritol 4-phosphate + CTP <=> 4-(Cytidine 5'-diphospho)-2-C-methyl-D-erythritol + Diphosphate (R05633, EC 2.7.7.60). Catalysed by 2-C-methyl-D-erythritol 4-phosphate cytidylyltransferase / 2-C-methyl-D-erythritol 2,4-cyclodiphosphate synthase: R1T41_18455.
Step 4: 4-(Cytidine 5'-diphospho)-2-C-methyl-D-erythritol => 2-Phospho-4-(cytidine 5'-diphospho)-2-C-methyl-D-erythritol. 4-(Cytidine 5'-diphospho)-2-C-methyl-D-erythritol + ATP <=> 2-Phospho-4-(cytidine 5'-diphospho)-2-C-methyl-D-erythritol + ADP (R05634, EC 2.7.1.148). Catalysed by 4-diphosphocytidyl-2-C-methyl-D-erythritol kinase: R1T41_04975.
Step 5: 2-Phospho-4-(cytidine 5'-diphospho)-2-C-methyl-D-erythritol => 2-C-Methyl-D-erythritol 2,4-cyclodiphosphate. 2-Phospho-4-(cytidine 5'-diphospho)-2-C-methyl-D-erythritol <=> 2-C-Methyl-D-erythritol 2,4-cyclodiphosphate + CMP (R05637, EC 4.6.1.12). Catalysed by 2-C-methyl-D-erythritol 4-phosphate cytidylyltransferase / 2-C-methyl-D-erythritol 2,4-cyclodiphosphate synthase: R1T41_18455.
Step 6: 2-C-Methyl-D-erythritol 2,4-cyclodiphosphate => 1-Hydroxy-2-methyl-2-butenyl 4-diphosphate. 2-C-Methyl-D-erythritol 2,4-cyclodiphosphate + 2 Reduced ferredoxin <=> 1-Hydroxy-2-methyl-2-butenyl 4-diphosphate + H2O + 2 Oxidized ferredoxin (R08689, EC 1.17.7.1). Catalysed by (E)-4-hydroxy-3-methylbut-2-enyl-diphosphate synthase: ispG (R1T41_02305). Alternatively: 1-Hydroxy-2-methyl-2-butenyl 4-diphosphate + H2O + Oxidized flavodoxin <=> 2-C-Methyl-D-erythritol 2,4-cyclodiphosphate + Reduced flavodoxin (R10859, EC 1.17.7.3). Catalysed by (E)-4-hydroxy-3-methylbut-2-enyl-diphosphate synthase: ispG.
Step 7: 1-Hydroxy-2-methyl-2-butenyl 4-diphosphate => Isopentenyl diphosphate. 1-Hydroxy-2-methyl-2-butenyl 4-diphosphate + 2 Reduced ferredoxin + 2 H+ <=> Isopentenyl diphosphate + 2 Oxidized ferredoxin + H2O (R05884, EC 1.17.7.4). Catalysed by 4-hydroxy-3-methylbut-2-en-1-yl diphosphate reductase: ispH (R1T41_05110).
Step 8: Isopentenyl diphosphate <=> Dimethylallyl diphosphate. Reaction R01123. No gene is listed for this step.

Reaction sequence 2 (genes listed for only part of it)
Step 1: Dimethylallyl diphosphate + Isopentenyl diphosphate => Geranyl diphosphate. Dimethylallyl diphosphate + Isopentenyl diphosphate <=> Diphosphate + Geranyl diphosphate (R01658, EC 2.5.1.1). Catalysed by farnesyl diphosphate synthase: R1T41_15165.
Step 2: Geranyl diphosphate + Isopentenyl diphosphate => trans,trans-Farnesyl diphosphate. Geranyl diphosphate + Isopentenyl diphosphate <=> Diphosphate + trans,trans-Farnesyl diphosphate (R02003, EC 2.5.1.10). Catalysed by farnesyl diphosphate synthase: R1T41_15165.
Step 3: trans,trans-Farnesyl diphosphate + Isopentenyl diphosphate => Geranylgeranyl diphosphate. Reaction R02061. No gene is listed for this step.

Further reactions
* Acetyl-CoA <=> Acetoacetyl-CoA. 2 Acetyl-CoA <=> CoA + Acetoacetyl-CoA (R00238, EC 2.3.1.9). Catalysed by acetyl-CoA C-acetyltransferase: R1T41_04225, R1T41_06065.
* trans-Anhydromevalonate 5-phosphate => Isopentenyl phosphate. trans-Anhydromevalonate 5-phosphate <=> Isopentenyl phosphate + CO2 (R12895, EC 4.1.1.126). Catalysed by flavin prenyltransferase: R1T41_02145.
* 1-Hydroxy-2-methyl-2-butenyl 4-diphosphate => Dimethylallyl diphosphate. Dimethylallyl diphosphate + 2 Oxidized ferredoxin + H2O <=> 1-Hydroxy-2-methyl-2-butenyl 4-diphosphate + 2 Reduced ferredoxin + 2 H+ (R08210, EC 1.17.7.4). Catalysed by 4-hydroxy-3-methylbut-2-en-1-yl diphosphate reductase: ispH.
* trans,trans-Farnesyl diphosphate => di-trans,poly-cis-Undecaprenyl diphosphate. trans,trans-Farnesyl diphosphate + 8 Isopentenyl diphosphate <=> di-trans,poly-cis-Undecaprenyl diphosphate + 8 Diphosphate (R06447, EC 2.5.1.31). Catalysed by undecaprenyl diphosphate synthase: R1T41_19030.
* trans,trans-Farnesyl diphosphate => all-trans-Octaprenyl diphosphate. trans,trans-Farnesyl diphosphate + 5 Isopentenyl diphosphate <=> all-trans-Octaprenyl diphosphate + 5 Diphosphate (R09248, EC 2.5.1.90). Catalysed by octaprenyl-diphosphate synthase: R1T41_02895.

Name of this pathway: Terpenoid backbone biosynthesis - Thalassospira lucentensis
KEGG pathway tlu00900
Class: Metabolism > Metabolism of terpenoids and polyketides
